Tetrahydrofolate interconversion in Magnetospirillum aberrantis SpK

Class: One-carbon metabolism. Proteins placed by automatic annotation (unreviewed entries).

Member: glycine hydroxymethyltransferase (EC 2.1.2.1); D-alanine 2-hydroxymethyltransferase (EC 2.1.2.7). Genes: glyA (G4223_00960, A0A7C9QRB5), glyA (G4223_07350, A0A7C9QT11)
  (6R)-5,10-methylene-5,6,7,8-tetrahydrofolate + glycine + H2O = (6S)-5,6,7,8-tetrahydrofolate + L-serine [RHEA:15481]
  (6R)-5,10-methylene-5,6,7,8-tetrahydrofolate + D-alanine + H2O = 2-methylserine + (6S)-5,6,7,8-tetrahydrofolate [RHEA:10064]
Member: methylenetetrahydrofolate reductase (NADH) (EC 1.5.1.54); methylenetetrahydrofolate reductase [NAD(P)H] (EC 1.5.1.20). Genes: metF (G4223_12240, A0A7C9QV20)
  (6S)-5-methyl-5,6,7,8-tetrahydrofolate + NAD(+) = (6R)-5,10-methylene-5,6,7,8-tetrahydrofolate + NADH + H(+) [RHEA:19821]
Member: methylenetetrahydrofolate dehydrogenase (NADP(+)) (EC 1.5.1.5); methenyltetrahydrofolate cyclohydrolase (EC 3.5.4.9). Genes: folD (G4223_13060, A0A7C9QVA1), folD (G4223_18675, A0A7C9QW80)
  (6R)-5,10-methylene-5,6,7,8-tetrahydrofolate + NADP(+) = (6R)-5,10-methenyltetrahydrofolate + NADPH [RHEA:22812]
  (6R)-5,10-methenyltetrahydrofolate + H2O = (6R)-10-formyltetrahydrofolate + H(+) [RHEA:23700]
